Drug metabolism - other enzymes - Mycobacterium shottsii
KEGG pathway msho00983
Organism: Mycobacterium shottsii (Prokaryotes > Bacteria > Actinomycetota > Mycobacterium)
Derived from the reference map by orthology, which does not show that the pathway is active here.
Class: Metabolism > Xenobiotics biodegradation and metabolism

[Reactions]
- 5'-Deoxy-5-fluorocytidine => Doxifluridine (JP19/INN). 5'-Deoxy-5-fluorocytidine + H2O <=> 5'-Deoxy-5-fluorouridine + Ammonia (R08221, EC 3.5.4.5). Catalysed by cytidine deaminase: cdd (MSHO_30580).
- Doxifluridine (JP19/INN) => Fluorouracil (JP19/USP/INN). 5'-Deoxy-5-fluorouridine + Orthophosphate <=> 5-FU + 5-Deoxyribose-1-phosphate (R08222, EC 2.4.2.4). Catalysed by thymidine phosphorylase: deoA (MSHO_30590).
- 5-Fluorodeoxyuridine diphosphate => 5-Fluorodeoxyuridine triphosphate. ATP + 5-Fluorodeoxyuridine diphosphate <=> ADP + 5-Fluorodeoxyuridine triphosphate (R11895, EC 2.7.4.6). Catalysed by nucleoside-diphosphate kinase: ndk (MSHO_31550).
- 5-Fluorodeoxyuridine triphosphate => 5-Fluorodeoxyuridine monophosphate. 5-Fluorodeoxyuridine triphosphate + H2O <=> 5-Fluorodeoxyuridine monophosphate + Diphosphate (R11896, EC 3.6.1.23). Catalysed by dUTP diphosphatase: MSHO_51680.
- 5-Fluorouridine diphosphate => 5-Fluorouridine triphosphate. ATP + 5-Fluorouridine diphosphate <=> ADP + 5-Fluorouridine triphosphate (R11894, EC 2.7.4.6). Catalysed by nucleoside-diphosphate kinase: ndk.
- Fluorouracil (JP19/USP/INN) <=> Floxuridine (USP/INN). 5-FU + 2-Deoxy-D-ribose 1-phosphate <=> 5-Fluorodeoxyuridine + Orthophosphate (R08230, EC 2.4.2.4). Catalysed by thymidine phosphorylase: deoA.
- 6-Methylmercaptopurine => 6-Methylthiopurine 5'-monophosphate ribonucleotide. 6-Methylmercaptopurine + 5-Phospho-alpha-D-ribose 1-diphosphate <=> 6-Methylthiopurine 5'-monophosphate ribonucleotide + Diphosphate (R08238, EC 2.4.2.8). Catalysed by hypoxanthine phosphoribosyltransferase: hpt (MSHO_06270).
- Mercaptopurine (INN) => 6-Thioinosine-5'-monophosphate. 6-Mercaptopurine + 5-Phospho-alpha-D-ribose 1-diphosphate <=> 6-Thioinosine-5'-monophosphate + Diphosphate (R08237, EC 2.4.2.8). Catalysed by hypoxanthine phosphoribosyltransferase: hpt.
- 6-Thioinosine-5'-monophosphate => 6-Thioxanthine 5'-monophosphate. 6-Thioinosine-5'-monophosphate + NAD+ + H2O <=> 6-Thioxanthine 5'-monophosphate + NADH + H+ (R08240, EC 1.1.1.205). Catalysed by IMP dehydrogenase: guaB (MSHO_29700), MSHO_29710.
- 6-Thioxanthine 5'-monophosphate => 6-Thioguanosine monophosphate. 6-Thioxanthine 5'-monophosphate + ATP + L-Glutamine + H2O <=> 6-Thioguanosine monophosphate + AMP + Diphosphate + L-Glutamate (R08244, EC 6.3.5.2). Catalysed by GMP synthase (glutamine-hydrolysing): guaA (MSHO_29830).
- 6-Mercaptopurine ribonucleoside triphosphate => 6-Thioinosine-5'-monophosphate. 6-Mercaptopurine ribonucleoside triphosphate + H2O <=> 6-Thioinosine-5'-monophosphate + Diphosphate (R08243, EC 3.6.1.66). Catalysed by XTP/dITP diphosphohydrolase: MSHO_00220.
- Tioguanine (INN) => 6-Thioguanosine monophosphate. Thioguanine + 5-Phospho-alpha-D-ribose 1-diphosphate <=> 6-Thioguanosine monophosphate + Diphosphate (R08245, EC 2.4.2.8). Catalysed by hypoxanthine phosphoribosyltransferase: hpt.
- Isoniazid (JP19/USP/INN) => N-Acetylisoniazid. Acetyl-CoA + Isoniazid <=> CoA + N-Acetylisoniazid (R08248, EC 2.3.1.5). Catalysed by arylamine N-acetyltransferase: nat (MSHO_05370).
- Acetylhydrazine => N,N'-Diacetylhydrazine. Acetyl-CoA + Acetylhydrazine <=> CoA + N,N'-Diacetylhydrazine (R08250, EC 2.3.1.5). Catalysed by arylamine N-acetyltransferase: nat.
- Hydrazine => Acetylhydrazine. Acetyl-CoA + Hydrazine <=> CoA + Acetylhydrazine (R11902, EC 2.3.1.5). Catalysed by arylamine N-acetyltransferase: nat.
- Isoniazid (JP19/USP/INN) => Isonicotinoyl radical. Isoniazid + Hydrogen peroxide <=> Isonicotinoyl radical + Diimine + 2 H2O (R11906, EC 1.11.1.21). Catalysed by catalase-peroxidase: katG2 (MSHO_43440).
